Pathway: Pentose phosphate pathway - Ascochyta rabiei
KEGG pathway arab00030
Organism: Ascochyta rabiei (Eukaryotes > Fungi > Ascomycetes > Dothideomycetes)
The steps and any description are KEGG's general ones. This genome's genes are matched to them by orthology.
Class: Metabolism > Carbohydrate metabolism

## Pentose phosphate pathway (Pentose phosphate cycle) (module M00004, complete in this genome)
Step 1: beta-D-Glucose 6-phosphate => D-Glucono-1,5-lactone 6-phosphate. beta-D-Glucose 6-phosphate + NADP+ <=> D-Glucono-1,5-lactone 6-phosphate + NADPH + H+ (R02736, EC 1.1.1.363, 1.1.1.49). Catalysed by glucose-6-phosphate 1-dehydrogenase: EKO05_0002780. Alternatively: beta-D-Glucose 6-phosphate + NAD+ <=> D-Glucono-1,5-lactone 6-phosphate + NADH + H+ (R10907, EC 1.1.1.363). Catalysed by glucose-6-phosphate 1-dehydrogenase: EKO05_0002780.
Step 2: D-Glucono-1,5-lactone 6-phosphate => 6-Phospho-D-gluconate. D-Glucono-1,5-lactone 6-phosphate + H2O <=> 6-Phospho-D-gluconate (R02035, EC 3.1.1.31). Catalysed by 6-phosphogluconolactonase: EKO05_0004398.
Step 3: 6-Phospho-D-gluconate => D-Ribulose 5-phosphate. 6-Phospho-D-gluconate + NADP+ <=> D-Ribulose 5-phosphate + CO2 + NADPH + H+ (R01528, EC 1.1.1.44). Catalysed by 6-phosphogluconate dehydrogenase: EKO05_0000508, EKO05_0002471. Alternatively: 6-Phospho-D-gluconate + NAD+ <=> D-Ribulose 5-phosphate + CO2 + NADH + H+ (R10221, EC 1.1.1.343). Catalysed by 6-phosphogluconate dehydrogenase: EKO05_0000508, EKO05_0002471.
Step 4: D-Ribulose 5-phosphate <=> D-Xylulose 5-phosphate (R01529, EC 5.1.3.1). Catalysed by ribulose-phosphate 3-epimerase: EKO05_0001869.
Step 5: From the product of step 3: D-Ribulose 5-phosphate <=> D-Ribose 5-phosphate. D-Ribose 5-phosphate <=> D-Ribulose 5-phosphate (R01056, EC 5.3.1.6). Catalysed by ribose 5-phosphate isomerase A: EKO05_0009309; ribose 5-phosphate isomerase B: EKO05_0011003.
Step 6: D-Ribose 5-phosphate + D-Xylulose 5-phosphate <=> Sedoheptulose 7-phosphate + D-Glyceraldehyde 3-phosphate. Sedoheptulose 7-phosphate + D-Glyceraldehyde 3-phosphate <=> D-Ribose 5-phosphate + D-Xylulose 5-phosphate (R01641, EC 2.2.1.1). Catalysed by transketolase: EKO05_0005393.
Step 7: Sedoheptulose 7-phosphate + D-Glyceraldehyde 3-phosphate <=> D-Erythrose 4-phosphate + D-Fructose 6-phosphate (R08575, EC 2.2.1.2). Catalysed by transaldolase: EKO05_0000047.
Step 8: D-Erythrose 4-phosphate + D-Xylulose 5-phosphate <=> D-Fructose 6-phosphate + D-Glyceraldehyde 3-phosphate. D-Fructose 6-phosphate + D-Glyceraldehyde 3-phosphate <=> D-Erythrose 4-phosphate + D-Xylulose 5-phosphate (R01067, EC 2.2.1.1). Catalysed by transketolase: EKO05_0005393.
Step 9: D-Fructose 6-phosphate <=> alpha-D-Glucose 6-phosphate. alpha-D-Glucose 6-phosphate <=> D-Fructose 6-phosphate (R13199, EC 5.3.1.9). Catalysed by glucose-6-phosphate isomerase: EKO05_0010949.
Step 10: alpha-D-Glucose 6-phosphate <=> beta-D-Glucose 6-phosphate (R02739, EC 5.3.1.9). Catalysed by glucose-6-phosphate isomerase: EKO05_0010949.

## Formaldehyde assimilation, ribulose monophosphate pathway (module M00345, partly present)
Step 1: D-Ribulose 5-phosphate + Formaldehyde <=> D-arabino-Hex-3-ulose 6-phosphate. Reaction R05338. No gene is listed for this step.
Step 2: D-arabino-Hex-3-ulose 6-phosphate <=> D-Fructose 6-phosphate. Reaction R05339. No gene is listed for this step.
Step 3: D-Fructose 6-phosphate => D-Fructose 1,6-bisphosphate. ATP + D-Fructose 6-phosphate <=> ADP + D-Fructose 1,6-bisphosphate (R00756, EC 2.7.1.11). Catalysed by 6-phosphofructokinase 1: EKO05_0004652.
Step 4: D-Fructose 1,6-bisphosphate <=> D-Glyceraldehyde 3-phosphate. D-Fructose 1,6-bisphosphate <=> Glycerone phosphate + D-Glyceraldehyde 3-phosphate (R01068, EC 4.1.2.13). Catalysed by fructose-bisphosphate aldolase, class II: EKO05_0004438, EKO05_0005154, EKO05_0010612.

## Further reactions
- D-Ribose 5-phosphate <=> 5-Phospho-alpha-D-ribose 1-diphosphate. ATP + D-Ribose 5-phosphate <=> AMP + 5-Phospho-alpha-D-ribose 1-diphosphate (R01049, EC 2.7.6.1). Catalysed by ribose-phosphate pyrophosphokinase: EKO05_0000849, EKO05_0006214, EKO05_0010305.
- D-Xylulose 5-phosphate => D-Glyceraldehyde 3-phosphate. D-Xylulose 5-phosphate + Orthophosphate <=> Acetyl phosphate + D-Glyceraldehyde 3-phosphate + H2O (R01621, EC 4.1.2.9). Catalysed by xylulose-5-phosphate/fructose-6-phosphate phosphoketolase: EKO05_0000284.
- D-Fructose 1,6-bisphosphate => D-Fructose 6-phosphate. D-Fructose 1,6-bisphosphate + H2O <=> D-Fructose 6-phosphate + Orthophosphate (R00762, EC 3.1.3.11). Catalysed by fructose-1,6-bisphosphatase I: EKO05_0005970.
- alpha-D-Glucose 6-phosphate <=> beta-D-Fructose 6-phosphate (R02740, EC 5.3.1.9). Catalysed by glucose-6-phosphate isomerase: EKO05_0010949.
- D-Gluconic acid => 6-Phospho-D-gluconate. ATP + D-Gluconic acid <=> ADP + 6-Phospho-D-gluconate (R01737, EC 2.7.1.12). Catalysed by gluconokinase: EKO05_0001320.
- D-Glucono-1,5-lactone => D-Gluconic acid. D-Glucono-1,5-lactone + H2O <=> D-Gluconic acid (R01519, EC 3.1.1.17). Catalysed by gluconolactonase: EKO05_0002549, EKO05_0006160, EKO05_0009724, EKO05_0010365.
- D-Ribose <=> D-Ribose 5-phosphate. ATP + D-Ribose <=> ADP + D-Ribose 5-phosphate (R01051, EC 2.7.1.15). Catalysed by ribokinase: EKO05_0009882.
- alpha-D-Ribose 1-phosphate <=> D-Ribose 5-phosphate (R01057, EC 5.4.2.2). Catalysed by phosphoglucomutase: EKO05_0000280, EKO05_0005121.
- Deoxyribose <=> 2-Deoxy-D-ribose 5-phosphate. 2-Deoxy-D-ribose 5-phosphate + ADP <=> Deoxyribose + ATP (R02750, EC 2.7.1.15). Catalysed by ribokinase: EKO05_0009882.

## Modules complete in this genome
- Pentose phosphate pathway (Pentose phosphate cycle) (M00004)
- PRPP biosynthesis, ribose-5P => PRPP (M00005)
- Pentose phosphate pathway, oxidative phase, glucose-6P => ribulose-5P (M00006)
- Pentose phosphate pathway, non-oxidative phase, fructose-6P => ribose-5P (M00007)
